# External stimuli response > temperature > cold response > cold sensor (COLD1)

Organism: Elaeis guineensis
Source: MapMan bin assignment (PLAZA 5.0)

Genes assigned to this bin (1):
- p5.00_sc00048_p0011

Identifier: 26.4.3.1
Parent bin: External stimuli response > temperature > cold response
